# misc > plastocyanin-like

Organism: Physcomitrium patens
Source: MapMan bin assignment (MapMan 3, cosmoss V1.6)

Genes assigned to this bin (23):
Pp1s227_44V6.1, Pp1s227_44V6.2, Pp1s227_44V6.3, Pp1s23_198V6.1, Pp1s274_57V6.1, Pp1s2_394V6.1, Pp1s2_396V6.1, Pp1s333_41V6.1, Pp1s41_159V6.1, Pp1s46_32V6.1, Pp1s49_6V6.1, Pp1s4_171V6.1, Pp1s4_171V6.2, Pp1s4_171V6.3, Pp1s4_171V6.4, Pp1s4_171V6.5, Pp1s57_155V6.1, Pp1s57_155V6.2, Pp1s57_170V6.1, Pp1s77_277V6.1, Pp1s83_167V6.1, Pp1s8_201V6.1, Pp1s8_201V6.2

Identifier: 26.19
Parent bin: misc
